A KEGG organism pathway
Organism: Euzebya pacifica (Prokaryotes > Bacteria > Actinomycetota > Euzebya)
Derived from the reference map by orthology, which does not show that the pathway is active here.

[Genes]
- DVS28_a4458: DNA-directed RNA polymerase alpha subunit [K03040; EC 2.7.7.6]
- DVS28_a4504: DNA-directed RNA polymerase beta subunit [K03043; EC 2.7.7.6]
- DVS28_a4503: DNA-directed RNA polymerase beta' subunit [K03046; EC 2.7.7.6]
- DVS28_a1798: DNA-directed RNA polymerase omega subunit [K03060; EC 2.7.7.6]

The pathway described above: RNA polymerase - Euzebya pacifica
KEGG pathway euz03020
Class: Genetic Information Processing > Transcription
